Cellular respiration > glycolysis
Durio zibethinus, MapMan bin assignment (PLAZA 5.0)

Identifier: 2.1
Parent bin: Cellular respiration
Child terms with annotated genes: Cellular respiration > glycolysis > cytosolic glycolysis (40); Cellular respiration > glycolysis > methylglyoxal degradation (12)

Cellular respiration > glycolysis > cytosolic glycolysis (40):
Duzib205G1392, Duzib205G1107, Duzib213G0792, Duzib187G0868, Duzib268G0676, Duzib168G1280, Duzib150G1189, Duzib177G0201, Duzib192G0358, Duzib170G0216, Duzib150G1420, Duzib235G0138, Duzib192G0495, Duzib106G1208, Duzib150G1423, Duzib177G0525, Duzib147G1485, Duzib213G0378, Duzib128G0167, Duzib248G0924, Duzib150G0879, Duzib150G0224, Duzib133G0191, Duzib187G1943, Duzib235G1138,
Duzib170G0286, Duzib093G2014, Duzib168G0515, Duzib168G2004, Duzib116G0454, Duzib251G0059, Duzib106G1960, Duzib052G1225, Duzib093G1693, Duzib132G0998, Duzib106G1619, Duzib170G0187, Duzib128G1509, Duzib168G0913, Duzib205G0620

Cellular respiration > glycolysis > methylglyoxal degradation (12):
Duzib093G1706, Duzib114G0841, Duzib138G0872, Duzib150G1103, Duzib150G1276, Duzib151G0367, Duzib168G0403, Duzib170G0342, Duzib187G0381, Duzib192G0615, Duzib212G0238, Duzib235G0943
